Regulon: LOC107761881 targets (part 2 of 2)
Species: Nicotiana tabacum
Database: PlantRegMap

Genes with the motif in their promoter, continued:
LOC107796623, LOC107796633, LOC107796648, LOC107796661, LOC107796672, LOC107796683, LOC107796721, LOC107796733, LOC107796768, LOC107796983, LOC107797009, LOC107797077, LOC107797086, LOC107797095, LOC107797107, LOC107797123, LOC107797148, LOC107797209, LOC107797219, LOC107797259, LOC107797299, LOC107797311, LOC107797335, LOC107797468, LOC107797478,
LOC107797539, LOC107797566, LOC107797617, LOC107797625, LOC107797652, LOC107797674, LOC107797680, LOC107797724, LOC107797728, LOC107797767, LOC107797769, LOC107797830, LOC107797852, LOC107797864, LOC107797902, LOC107797925, LOC107797939, LOC107797966, LOC107798022, LOC107798068, LOC107798095, LOC107798165, LOC107798209, LOC107798278, LOC107798329,
LOC107798341, LOC107798345, LOC107798346, LOC107798349, LOC107798368, LOC107798390, LOC107798393, LOC107798403, LOC107798479, LOC107798491, LOC107798498, LOC107798533, LOC107798583, LOC107798623, LOC107798680, LOC107798718, LOC107798722, LOC107798771, LOC107798842, LOC107798874, LOC107798884, LOC107798904, LOC107798914, LOC107798924, LOC107798967,
LOC107799028, LOC107799080, LOC107799104, LOC107799112, LOC107799121, LOC107799122, LOC107799173, LOC107799262, LOC107799299, LOC107799310, LOC107799324, LOC107799329, LOC107799373, LOC107799418, LOC107799492, LOC107799532, LOC107799539, LOC107799540, LOC107799608, LOC107799618, LOC107799683, LOC107799738, LOC107799779, LOC107799803, LOC107799807,
LOC107799810, LOC107799859, LOC107799969, LOC107800014, LOC107800057, LOC107800096, LOC107800123, LOC107800200, LOC107800203, LOC107800207, LOC107800234, LOC107800242, LOC107800379, LOC107800397, LOC107800399, LOC107800405, LOC107800421, LOC107800429, LOC107800431, LOC107800467, LOC107800488, LOC107800514, LOC107800540, LOC107800551, LOC107800554,
LOC107800572, LOC107800726, LOC107800747, LOC107800804, LOC107800810, LOC107800826, LOC107800909, LOC107800981, LOC107801033, LOC107801144, LOC107801174, LOC107801195, LOC107801204, LOC107801248, LOC107801328, LOC107801391, LOC107801397, LOC107801515, LOC107801521, LOC107801588, LOC107801619, LOC107801666, LOC107801682, LOC107801689, LOC107801749,
LOC107801767, LOC107801829, LOC107801896, LOC107801966, LOC107802027, LOC107802032, LOC107802075, LOC107802163, LOC107802178, LOC107802235, LOC107802250, LOC107802269, LOC107802280, LOC107802346, LOC107802347, LOC107802486, LOC107802504, LOC107802567, LOC107802573, LOC107802619, LOC107802627, LOC107802657, LOC107802668, LOC107802670, LOC107802671,
LOC107802672, LOC107802675, LOC107802699, LOC107802707, LOC107802735, LOC107802793, LOC107802878, LOC107802913, LOC107802921, LOC107803049, LOC107803062, LOC107803070, LOC107803195, LOC107803210, LOC107803243, LOC107803268, LOC107803392, LOC107803534, LOC107803578, LOC107803657, LOC107803680, LOC107803716, LOC107803747, LOC107803778, LOC107803800,
LOC107803801, LOC107803812, LOC107803816, LOC107803837, LOC107803878, LOC107803890, LOC107803971, LOC107804052, LOC107804096, LOC107804123, LOC107804161, LOC107804226, LOC107804240, LOC107804285, LOC107804290, LOC107804297, LOC107804304, LOC107804323, LOC107804377, LOC107804408, LOC107804416, LOC107804438, LOC107804501, LOC107804598, LOC107804645,
LOC107804682, LOC107804703, LOC107804720, LOC107804739, LOC107804786, LOC107804867, LOC107804881, LOC107804900, LOC107805024, LOC107805047, LOC107805065, LOC107805073, LOC107805102, LOC107805113, LOC107805135, LOC107805156, LOC107805159, LOC107805204, LOC107805226, LOC107805234, LOC107805258, LOC107805265, LOC107805333, LOC107805390, LOC107805398,
LOC107805428, LOC107805448, LOC107805497, LOC107805517, LOC107805519, LOC107805608, LOC107805617, LOC107805636, LOC107805662, LOC107805675, LOC107805759, LOC107805780, LOC107805804, LOC107805829, LOC107805833, LOC107805886, LOC107805990, LOC107806060, LOC107806061, LOC107806075, LOC107806098, LOC107806116, LOC107806142, LOC107806170, LOC107806200,
LOC107806249, LOC107806286, LOC107806312, LOC107806329, LOC107806348, LOC107806418, LOC107806442, LOC107806491, LOC107806610, LOC107806701, LOC107806748, LOC107806799, LOC107806900, LOC107806915, LOC107807032, LOC107807034, LOC107807043, LOC107807115, LOC107807202, LOC107807204, LOC107807225, LOC107807292, LOC107807349, LOC107807425, LOC107807433,
LOC107807475, LOC107807487, LOC107807527, LOC107807572, LOC107807573, LOC107807633, LOC107807737, LOC107807803, LOC107807861, LOC107807900, LOC107807907, LOC107807922, LOC107807928, LOC107807956, LOC107808040, LOC107808071, LOC107808073, LOC107808076, LOC107808136, LOC107808141, LOC107808181, LOC107808252, LOC107808316, LOC107808347, LOC107808353,
LOC107808403, LOC107808407, LOC107808430, LOC107808445, LOC107808463, LOC107808505, LOC107808548, LOC107808549, LOC107808591, LOC107808631, LOC107808685, LOC107808710, LOC107808715, LOC107808725, LOC107808751, LOC107808779, LOC107808783, LOC107808864, LOC107808907, LOC107808943, LOC107808948, LOC107808995, LOC107809030, LOC107809039, LOC107809092,
LOC107809192, LOC107809205, LOC107809228, LOC107809258, LOC107809267, LOC107809272, LOC107809309, LOC107809334, LOC107809505, LOC107809622, LOC107809723, LOC107809726, LOC107809785, LOC107809791, LOC107809841, LOC107809860, LOC107810008, LOC107810016, LOC107810031, LOC107810056, LOC107810060, LOC107810160, LOC107810192, LOC107810286, LOC107810343,
LOC107810361, LOC107810370, LOC107810420, LOC107810421, LOC107810482, LOC107810484, LOC107810485, LOC107810504, LOC107810534, LOC107810560, LOC107810688, LOC107810698, LOC107810712, LOC107810812, LOC107810814, LOC107810894, LOC107810896, LOC107811031, LOC107811211, LOC107811253, LOC107811280, LOC107811289, LOC107811341, LOC107811349, LOC107811360,
LOC107811473, LOC107811520, LOC107811542, LOC107811561, LOC107811562, LOC107811613, LOC107811698, LOC107811751, LOC107811754, LOC107811771, LOC107811809, LOC107811822, LOC107811830, LOC107811911, LOC107811925, LOC107811941, LOC107811955, LOC107811970, LOC107811974, LOC107811978, LOC107812026, LOC107812155, LOC107812170, LOC107812181, LOC107812183,
LOC107812198, LOC107812278, LOC107812316, LOC107812337, LOC107812344, LOC107812351, LOC107812447, LOC107812458, LOC107812496, LOC107812528, LOC107812554, LOC107812592, LOC107812598, LOC107812613, LOC107812622, LOC107812718, LOC107812767, LOC107812773, LOC107812778, LOC107812780, LOC107812807, LOC107812808, LOC107812833, LOC107812889, LOC107812894,
LOC107812899, LOC107812940, LOC107812947, LOC107812952, LOC107812986, LOC107812990, LOC107812994, LOC107813062, LOC107813078, LOC107813093, LOC107813131, LOC107813224, LOC107813284, LOC107813309, LOC107813366, LOC107813412, LOC107813422, LOC107813438, LOC107813444, LOC107813493, LOC107813498, LOC107813546, LOC107813585, LOC107813622, LOC107813810,
LOC107813845, LOC107813873, LOC107813952, LOC107813961, LOC107813974, LOC107813995, LOC107814064, LOC107814077, LOC107814078, LOC107814117, LOC107814119, LOC107814143, LOC107814289, LOC107814294, LOC107814336, LOC107814380, LOC107814402, LOC107814449, LOC107814470, LOC107814486, LOC107814491, LOC107814542, LOC107814608, LOC107814623, LOC107814710,
LOC107814807, LOC107814847, LOC107814886, LOC107814908, LOC107814910, LOC107814938, LOC107814964, LOC107814983, LOC107815035, LOC107815092, LOC107815095, LOC107815102, LOC107815113, LOC107815138, LOC107815207, LOC107815213, LOC107815215, LOC107815295, LOC107815355, LOC107815466, LOC107815580, LOC107815605, LOC107815607, LOC107815609, LOC107815626,
LOC107815634, LOC107815661, LOC107815669, LOC107815782, LOC107815792, LOC107815838, LOC107815857, LOC107815859, LOC107815930, LOC107815954, LOC107816032, LOC107816057, LOC107816073, LOC107816097, LOC107816161, LOC107816234, LOC107816340, LOC107816345, LOC107816360, LOC107816378, LOC107816405, LOC107816457, LOC107816494, LOC107816506, LOC107816512,
LOC107816566, LOC107816598, LOC107816640, LOC107816644, LOC107816651, LOC107816662, LOC107816670, LOC107816672, LOC107816714, LOC107816732, LOC107816784, LOC107816821, LOC107816860, LOC107816895, LOC107816920, LOC107816933, LOC107816950, LOC107817050, LOC107817093, LOC107817105, LOC107817118, LOC107817136, LOC107817159, LOC107817255, LOC107817298,
LOC107817299, LOC107817313, LOC107817323, LOC107817357, LOC107817593, LOC107817639, LOC107817655, LOC107817718, LOC107817768, LOC107817771, LOC107817791, LOC107817887, LOC107817925, LOC107817934, LOC107818023, LOC107818056, LOC107818084, LOC107818089, LOC107818111, LOC107818133, LOC107818155, LOC107818166, LOC107818170, LOC107818223, LOC107818322,
LOC107818338, LOC107818380, LOC107818446, LOC107818449, LOC107818486, LOC107818526, LOC107818544, LOC107818581, LOC107818627, LOC107818634, LOC107818702, LOC107818710, LOC107818735, LOC107818749, LOC107818763, LOC107818846, LOC107818870, LOC107818875, LOC107818883, LOC107818897, LOC107818923, LOC107818953, LOC107819006, LOC107819025, LOC107819138,
LOC107819205, LOC107819240, LOC107819283, LOC107819297, LOC107819383, LOC107819557, LOC107819689, LOC107819779, LOC107819807, LOC107819857, LOC107819872, LOC107820006, LOC107820047, LOC107820056, LOC107820110, LOC107820184, LOC107820208, LOC107820227, LOC107820228, LOC107820252, LOC107820273, LOC107820311, LOC107820404, LOC107820433, LOC107820505,
LOC107820512, LOC107820534, LOC107820591, LOC107820599, LOC107820686, LOC107820715, LOC107820736, LOC107820737, LOC107820762, LOC107820787, LOC107820845, LOC107820876, LOC107820890, LOC107820928, LOC107820931, LOC107820993, LOC107821045, LOC107821061, LOC107821068, LOC107821080, LOC107821095, LOC107821147, LOC107821179, LOC107821187, LOC107821255,
LOC107821305, LOC107821387, LOC107821397, LOC107821438, LOC107821473, LOC107821497, LOC107821550, LOC107821577, LOC107821580, LOC107821595, LOC107821639, LOC107821662, LOC107821766, LOC107821782, LOC107821871, LOC107821917, LOC107821928, LOC107821947, LOC107822021, LOC107822055, LOC107822076, LOC107822123, LOC107822137, LOC107822184, LOC107822206,
LOC107822238, LOC107822284, LOC107822295, LOC107822319, LOC107822356, LOC107822436, LOC107822481, LOC107822501, LOC107822594, LOC107822659, LOC107822717, LOC107822781, LOC107822800, LOC107822957, LOC107823005, LOC107823034, LOC107823065, LOC107823089, LOC107823090, LOC107823197, LOC107823201, LOC107823205, LOC107823217, LOC107823221, LOC107823256,
LOC107823259, LOC107823297, LOC107823347, LOC107823361, LOC107823432, LOC107823457, LOC107823478, LOC107823505, LOC107823525, LOC107823568, LOC107823662, LOC107823728, LOC107823745, LOC107823770, LOC107823780, LOC107823798, LOC107823803, LOC107823825, LOC107823831, LOC107823850, LOC107823917, LOC107823923, LOC107823941, LOC107823977, LOC107824020,
LOC107824067, LOC107824122, LOC107824123, LOC107824142, LOC107824200, LOC107824282, LOC107824303, LOC107824304, LOC107824313, LOC107824340, LOC107824445, LOC107824472, LOC107824499, LOC107824529, LOC107824549, LOC107824585, LOC107824601, LOC107824636, LOC107824695, LOC107824856, LOC107824863, LOC107824899, LOC107824902, LOC107824925, LOC107824928,
LOC107824935, LOC107824984, LOC107825036, LOC107825047, LOC107825061, LOC107825064, LOC107825122, LOC107825125, LOC107825128, LOC107825142, LOC107825170, LOC107825200, LOC107825207, LOC107825217, LOC107825224, LOC107825256, LOC107825288, LOC107825339, LOC107825390, LOC107825425, LOC107825442, LOC107825457, LOC107825473, LOC107825497, LOC107825536,
LOC107825583, LOC107825584, LOC107825593, LOC107825642, LOC107825646, LOC107825725, LOC107825758, LOC107825786, LOC107825788, LOC107825792, LOC107825796, LOC107825797, LOC107825915, LOC107825918, LOC107825923, LOC107825950, LOC107826075, LOC107826115, LOC107826151, LOC107826152, LOC107826227, LOC107826282, LOC107826327, LOC107826337, LOC107826341,
LOC107826406, LOC107826411, LOC107826424, LOC107826464, LOC107826532, LOC107826538, LOC107826540, LOC107826582, LOC107826584, LOC107826621, LOC107826656, LOC107826658, LOC107826662, LOC107826698, LOC107826745, LOC107826817, LOC107826852, LOC107826882, LOC107826883, LOC107826914, LOC107826918, LOC107826922, LOC107826933, LOC107826960, LOC107827074,
LOC107827077, LOC107827112, LOC107827285, LOC107827301, LOC107827302, LOC107827340, LOC107827350, LOC107827352, LOC107827357, LOC107827453, LOC107827493, LOC107827501, LOC107827533, LOC107827538, LOC107827542, LOC107827559, LOC107827638, LOC107827674, LOC107827701, LOC107827791, LOC107827819, LOC107827833, LOC107827910, LOC107827911, LOC107827941,
LOC107827955, LOC107827961, LOC107827979, LOC107827984, LOC107828023, LOC107828046, LOC107828048, LOC107828055, LOC107828085, LOC107828150, LOC107828204, LOC107828295, LOC107828317, LOC107828363, LOC107828380, LOC107828388, LOC107828463, LOC107828478, LOC107828480, LOC107828540, LOC107828648, LOC107828771, LOC107828801, LOC107828883, LOC107828890,
LOC107828964, LOC107828989, LOC107828996, LOC107829092, LOC107829098, LOC107829128, LOC107829166, LOC107829183, LOC107829238, LOC107829244, LOC107829270, LOC107829344, LOC107829348, LOC107829360, LOC107829382, LOC107829408, LOC107829441, LOC107829461, LOC107829478, LOC107829505, LOC107829511, LOC107829532, LOC107829554, LOC107829571, LOC107829604,
LOC107829613, LOC107829662, LOC107829685, LOC107829724, LOC107829781, LOC107829788, LOC107829810, LOC107829811, LOC107829868, LOC107829880, LOC107829903, LOC107829924, LOC107829969, LOC107830004, LOC107830044, LOC107830104, LOC107830140, LOC107830229, LOC107830241, LOC107830294, LOC107830318, LOC107830342, LOC107830428, LOC107830461, LOC107830503,
LOC107830520, LOC107830525, LOC107830584, LOC107830646, LOC107830657, LOC107830658, LOC107830669, LOC107830677, LOC107830689, LOC107830698, LOC107830724, LOC107830818, LOC107830907, LOC107830911, LOC107830922, LOC107831320, LOC107831321, LOC107831328, LOC107831329, LOC107831349, LOC107831350, LOC107831402, LOC107831480, LOC107831628, LOC107831695,
LOC107831700, LOC107831701, LOC107831742, LOC107831812, LOC107831868, LOC107831945, LOC107831986, LOC107832067, LOC107832076, LOC107832085, LOC107832088, LOC107832091, LOC107832149, LOC107832161, LOC107832180, LOC107832192, LOC107832196, LOC107832295, LOC107832314, LOC107832315, LOC107832320, LOC107832391, LOC107832408, LOC107832487, LOC107832575,
LOC107832576, LOC107832615, LOC107832636, LOC107832713, LOC107832781, LOC107832828, LOC107832843, orf125f, orf134b, orf306, psbI, rpl16, TRNAA-CGC, TRNAC-GCA, TRNAD-GUC, TRNAE-CUC, TRNAI-AAU, TRNAL-CAG, TRNAM-CAU, TRNAN-GUU, TRNAP-AGG, TRNAP-CGG, TRNAP-UGG, TRNAQ-UUG, TRNAR-CCG,
TRNAR-UCG, TRNAS-AGA, TRNAV-UAC, trnQ
